One subsystem of EMBL GEMs Colwellia aestuarii KCTC 12480, a genome-scale metabolic model of Colwellia aestuarii KCTC 12480: 58 reactions and 32 genes.
The model file names no subsystems; reactions are grouped by the subsystem or pathway that their identifiers have in BiGG, VMH, KEGG or MetaCyc, so a group may be only a fragment of its pathway.

1. Acyl-CoA dehydrogenase (butanoyl-CoA), EC 1.3.99.3
   Butanoyl-CoA + FAD <=> Crotonoyl-CoA + FADH2  (cytosol)
   Genes: WP_077285502.1 or WP_077286100.1 or WP_077286639.1

2. 3-hydroxyacyl-CoA dehydratase (3-hydroxybutanoyl-CoA), EC 4.2.1.55
   (S)-3-Hydroxybutanoyl-CoA <=> Crotonoyl-CoA + H2O  (cytosol)
   Genes: WP_077285423.1 or WP_077285826.1 or WP_077287732.1

3. Acyl-CoA dehydrogenase (hexanoyl-CoA), EC 1.3.99.3
   FAD + Hexanoyl-CoA (n-C6:0CoA) <=> FADH2 + Trans-Hex-2-enoyl-CoA  (cytosol)
   Genes: WP_077285502.1 or WP_077286100.1 or WP_077286639.1

4. 3-hydroxyacyl-CoA dehydratase (3-hydroxyhexanoyl-CoA), EC 4.2.1.74
   (S)-3-Hydroxyhexanoyl-CoA <=> H2O + Trans-Hex-2-enoyl-CoA  (cytosol)
   Genes: WP_077284793.1 or WP_077285423.1 or WP_077285826.1 or WP_077286627.1 or WP_077287732.1

5. Acyl-CoA dehydrogenase (octanoyl-CoA), EC 1.3.99.3
   FAD + Octanoyl-CoA (n-C8:0CoA) <=> FADH2 + Trans-Oct-2-enoyl-CoA  (cytosol)
   Genes: WP_077285502.1 or WP_077286100.1 or WP_077286639.1

6. 3-hydroxyacyl-CoA dehydratase (3-hydroxyoctanoyl-CoA), EC 4.2.1.74
   (S)-3-Hydroxyoctanoyl-CoA <=> H2O + Trans-Oct-2-enoyl-CoA  (cytosol)
   Genes: WP_077284793.1 or WP_077285423.1 or WP_077285826.1 or WP_077286627.1 or WP_077287732.1

7. Acyl-CoA dehydrogenase (dodecanoyl-CoA), EC 1.3.99.3
   Dodecanoyl-CoA (n-C12:0CoA) + FAD => Trans-Dodec-2-enoyl-CoA + FADH2  (cytosol)
   Genes: WP_077285502.1 or WP_077286100.1 or WP_077286639.1

8. 3-hydroxyacyl-CoA dehydratase (3-hydroxydodecanoyl-CoA), EC 4.2.1.74
   (S)-3-Hydroxydodecanoyl-CoA <=> Trans-Dodec-2-enoyl-CoA + H2O  (cytosol)
   Genes: WP_077285423.1 or WP_077285826.1 or WP_077287732.1

9. Acyl-CoA dehydrogenase (tetradecanoyl-CoA), EC 1.3.99.3
   FAD + Tetradecanoyl-CoA (n-C14:0CoA) <=> FADH2 + Trans-Tetradec-2-enoyl-CoA  (cytosol)
   Genes: WP_077285502.1 or WP_077286100.1 or WP_077286639.1

10. 3-cis-2-trans-enoyl-CoA isomerase, EC 5.3.3.8
   Tetradecenoyl-CoA (n-C14:1CoA) <=> Trans-Tetradec-2-enoyl-CoA  (cytosol)
   Genes: WP_077285423.1 or WP_077285517.1 or WP_077287732.1

11. 3-hydroxyacyl-CoA dehydratase (3-hydroxytetradecanoyl-CoA), EC 4.2.1.74
   (S)-3-Hydroxytetradecanoyl-CoA <=> H2O + Trans-Tetradec-2-enoyl-CoA  (cytosol)
   Genes: WP_077284793.1 or WP_077285423.1 or WP_077285826.1 or WP_077286627.1 or WP_077287732.1

12. Acyl-CoA dehydrogenase (octadecanoyl-CoA)
   FAD + Stearoyl-CoA (n-C18:0CoA) <=> FADH2 + Trans-Octadec-2-enoyl-CoA  (cytosol)
   Genes: WP_077285502.1 or WP_077286100.1 or WP_077286639.1

13. 3-cis-2-trans-enoyl-CoA isomerase, EC 5.3.3.8
   Octadecenoyl-CoA (n-C18:1CoA) <=> Trans-Octadec-2-enoyl-CoA  (cytosol)
   Genes: WP_077285423.1 or WP_077285517.1 or WP_077287732.1

14. 3-hydroxyacyl-CoA dehydratase (3-hydroxyoctadecanoyl-CoA), EC 4.2.1.134
   (S)-3-Hydroxyoctadecanoyl-CoA <=> H2O + Trans-Octadec-2-enoyl-CoA  (cytosol)
   Genes: WP_077285423.1 or WP_077285826.1 or WP_077287732.1

15. 3-cis-2-trans-enoyl-CoA isomerase, EC 5.3.3.8
   Hexadecenoyl-CoA (n-C16:1CoA) <=> Trans-Hexadec-2-enoyl-CoA  (cytosol)
   Genes: WP_077285423.1 or WP_077285517.1 or WP_077287732.1

16. Acyl-CoA dehydrogenase (hexadecanoyl-CoA), EC 1.3.99.3
   FAD + Palmitoyl-CoA (n-C16:0CoA) <=> FADH2 + Trans-Hexadec-2-enoyl-CoA  (cytosol)
   Genes: WP_077285502.1 or WP_077286100.1 or WP_077286639.1

17. 3-hydroxyacyl-CoA dehydratase (3-hydroxyhexadecanoyl-CoA), EC 4.2.1.74
   (S)-3-Hydroxyhexadecanoyl-CoA <=> H2O + Trans-Hexadec-2-enoyl-CoA  (cytosol)
   Genes: WP_077284793.1 or WP_077285423.1 or WP_077285826.1 or WP_077286627.1 or WP_077287732.1

18. Acetyl-CoA C-acetyltransferase, EC 2.3.1.9
   2 Acetyl-CoA <=> Acetoacetyl-CoA + CoA  (cytosol)
   Genes: WP_077285827.1 or WP_077286576.1 or WP_077287734.1

19. 3-hydroxyacyl-CoA dehydrogenase (acetoacetyl-CoA), EC 1.1.1.35
   Acetoacetyl-CoA + H+ + NADH <=> (S)-3-Hydroxybutanoyl-CoA + NAD+  (cytosol)
   Genes: WP_077285826.1 or WP_077287732.1

20. 3-hydroxyacyl-CoA dehydrogenase (acetoacetyl-CoA), EC 1.1.1.35
   (S)-3-Hydroxybutanoyl-CoA + NAD+ => Acetoacetyl-CoA + H+ + NADH  (cytosol)
   Genes: WP_077285517.1 or WP_077285826.1 or WP_077287732.1

21. 3-ketoacyl-CoA thiolase, EC 2.3.1.9
   Acetoacetyl-CoA + CoA => 2 Acetyl-CoA  (cytosol)
   Genes: WP_077284858.1 or WP_077285827.1 or WP_077287734.1

22. Acetyl-CoA C-acyltransferase (butanoyl-CoA) (r), EC 2.3.1.9
   Acetyl-CoA + Butanoyl-CoA <=> 3-Oxohexanoyl-CoA + CoA  (cytosol)
   Genes: WP_077285827.1 or WP_077287734.1

23. 3-hydroxyacyl-CoA dehydrogenase (3-oxohexanoyl-CoA), EC 1.1.1.35
   3-Oxohexanoyl-CoA + H+ + NADH <=> (S)-3-Hydroxyhexanoyl-CoA + NAD+  (cytosol)
   Genes: WP_077285826.1 or WP_077287732.1

24. 3-hydroxyacyl-CoA dehydrogenase (3-oxohexanoyl-CoA), EC 1.1.1.35
   (S)-3-Hydroxyhexanoyl-CoA + NAD+ => 3-Oxohexanoyl-CoA + H+ + NADH  (cytosol)
   Genes: WP_077285517.1 or WP_077285826.1 or WP_077287732.1

25. Acetyl-CoA C-acyltransferase (hexanoyl-CoA) (r), EC 2.3.1.9
   Acetyl-CoA + Hexanoyl-CoA (n-C6:0CoA) <=> 3-Oxooctanoyl-CoA + CoA  (cytosol)
   Genes: WP_077285827.1 or WP_077287734.1

26. 3-hydroxyacyl-CoA dehydrogenase (3-oxooctanoyl-CoA), EC 1.1.1.35
   3-Oxooctanoyl-CoA + H+ + NADH <=> (S)-3-Hydroxyoctanoyl-CoA + NAD+  (cytosol)
   Genes: WP_077285826.1 or WP_077287732.1

27. 3-hydroxyacyl-CoA dehydrogenase (3-oxooctanoyl-CoA), EC 1.1.1.35
   (S)-3-Hydroxyoctanoyl-CoA + NAD+ => 3-Oxooctanoyl-CoA + H+ + NADH  (cytosol)
   Genes: WP_077285517.1 or WP_077285826.1 or WP_077287732.1

28. Acetyl-CoA C-acyltransferase (octanoyl-CoA) (r), EC 2.3.1.9
   Acetyl-CoA + Octanoyl-CoA (n-C8:0CoA) <=> 3-Oxodecanoyl-CoA + CoA  (cytosol)
   Genes: WP_077285827.1 or WP_077287734.1

29. 3-hydroxyacyl-CoA dehydrogenase (3-oxodecanoyl-CoA), EC 1.1.1.35
   3-Oxodecanoyl-CoA + H+ + NADH <=> (S)-3-Hydroxydecanoyl-CoA + NAD+  (cytosol)
   Genes: WP_077285826.1 or WP_077287732.1

30. 3-hydroxyacyl-CoA dehydratase (3-hydroxydecanoyl-CoA), EC 4.2.1.74
   (S)-3-Hydroxydecanoyl-CoA <=> Trans-Dec-2-enoyl-CoA + H2O  (cytosol)
   Genes: WP_077284793.1 or WP_077285423.1 or WP_077285826.1 or WP_077286627.1 or WP_077287732.1

31. Acyl-CoA dehydrogenase (decanoyl-CoA), EC 1.3.99.3
   Decanoyl-CoA (n-C10:0CoA) + FAD <=> Trans-Dec-2-enoyl-CoA + FADH2  (cytosol)
   Genes: WP_077285502.1 or WP_077286100.1 or WP_077286639.1

32. 3-hydroxyacyl-CoA dehydrogenase (3-oxodecanoyl-CoA), EC 1.1.1.35
   (S)-3-Hydroxydecanoyl-CoA + NAD+ => 3-Oxodecanoyl-CoA + H+ + NADH  (cytosol)
   Genes: WP_077285517.1 or WP_077285826.1 or WP_077287732.1

33. Acetyl-CoA C-acyltransferase (dodecanoyl-CoA) (r), EC 2.3.1.9
   Acetyl-CoA + Dodecanoyl-CoA (n-C12:0CoA) <=> 3-Oxotetradecanoyl-CoA + CoA  (cytosol)
   Genes: WP_077285827.1 or WP_077287734.1

34. 3-hydroxyacyl-CoA dehydrogenase (3-oxotetradecanoyl-CoA), EC 1.1.1.35
   3-Oxotetradecanoyl-CoA + H+ + NADH <=> (S)-3-Hydroxytetradecanoyl-CoA + NAD+  (cytosol)
   Genes: WP_077285826.1 or WP_077287732.1

35. 3-hydroxyacyl-CoA dehydrogenase (3-oxotetradecanoyl-CoA), EC 1.1.1.35
   (S)-3-Hydroxytetradecanoyl-CoA + NAD+ => 3-Oxotetradecanoyl-CoA + H+ + NADH  (cytosol)
   Genes: WP_077285517.1 or WP_077285826.1 or WP_077287732.1

36. Acetyl-CoA C-acyltransferase (tetradecanoyl-CoA) (r), EC 2.3.1.9
   Acetyl-CoA + Tetradecanoyl-CoA (n-C14:0CoA) <=> 3-Oxohexadecanoyl-CoA + CoA  (cytosol)
   Genes: WP_077285827.1 or WP_077287734.1

37. 3-hydroxyacyl-CoA dehydrogenase (3-oxohexadecanoyl-CoA), EC 1.1.1.35
   3-Oxohexadecanoyl-CoA + H+ + NADH <=> (S)-3-Hydroxyhexadecanoyl-CoA + NAD+  (cytosol)
   Genes: WP_077285826.1 or WP_077287732.1

38. 3-hydroxyacyl-CoA dehydrogenase (3-oxohexadecanoyl-CoA), EC 1.1.1.35
   (S)-3-Hydroxyhexadecanoyl-CoA + NAD+ => 3-Oxohexadecanoyl-CoA + H+ + NADH  (cytosol)
   Genes: WP_077285517.1 or WP_077285826.1 or WP_077287732.1

39. Acetyl-CoA acyltransferase (hexadecanoyl-CoA), (r)
   3-Oxooctadecanoyl-CoA + CoA <=> Acetyl-CoA + Palmitoyl-CoA (n-C16:0CoA)  (cytosol)
   Genes: WP_077285827.1 or WP_077287734.1

40. Acetyl-CoA carboxylase, EC 6.4.1.2
   Acetyl-CoA + ATP + Bicarbonate => ADP + H+ + Malonyl-CoA + Phosphate  (cytosol)
   Genes: WP_077284961.1 and WP_077285710.1 and WP_077287765.1 and WP_077287767.1

41. Malonyl-CoA-ACP transacylase, EC 2.3.1.86
   Acyl carrier protein + Malonyl-CoA <=> CoA + Malonyl-[acyl-carrier protein]  (cytosol)
   Genes: WP_077286056.1 or (WP_077286054.1 and WP_077286056.1)

42. Fatty acid biosynthesis (n-C14:0)
   Acetoacetyl-ACP + 17 H+ + 5 Malonyl-[acyl-carrier protein] + 12 NADPH => 5 Acyl carrier protein + 5 CO2 + 6 H2O + Myristoyl-ACP (n-C14:0ACP) + 12 NADP+  (cytosol)

43. Acetyl-CoA ACP transacylase, EC 2.3.1.86
   Acyl carrier protein + Acetyl-CoA <=> Acetyl-ACP + CoA  (cytosol)
   Genes: WP_077284402.1 or WP_077284404.1 or WP_077285335.1 or WP_077285715.1 or (WP_077285335.1 and WP_077286054.1)

44. Beta-ketoacyl-ACP synthase, EC 2.3.1.86
   Acetyl-ACP + H+ + Malonyl-[acyl-carrier protein] => Acyl carrier protein + Acetoacetyl-ACP + CO2  (cytosol)
   Genes: WP_077284402.1 or WP_077284404.1 or WP_077285335.1 or WP_077285715.1 or WP_077286053.1

45. Phosphatidic acid synthase (Ecoli)
   Glycerol 3-phosphate + 0.14 Cis-hexadec-9-enoyl-[acyl-carrier protein] (n-C16:1) + 0.04 Myristoyl-ACP (n-C14:0ACP) + Cis-octadec-11-enoyl-[acyl-carrier protein] (n-C18:1) + 0.72 Palmitoyl-ACP (n-C16:0ACP) + 0.1 Cis-tetradec-7-enoyl-[acyl-carrier protein] (n-C14:1) => 2 Acyl carrier protein + 0.02 Phosphatidate (E.coli)  (cytosol)
   Genes: WP_077283626.1 and WP_077284194.1

46. CDP-Diacylglycerol synthetase (Ecoli)
   CTP + H+ + 0.02 Phosphatidate (E.coli) <=> Diphosphate + 0.02 CDPdiacylglycerol (E coli)  (cytosol)
   Genes: WP_077284972.1

47. Phosphatidylglycerol synthase (Ecoli)
   Glycerol 3-phosphate + 0.02 CDPdiacylglycerol (E coli) <=> CMP + H+ + 0.02 Phosphatidylglycerophosphate (Ecoli)  (cytosol)
   Genes: WP_077286466.1

48. Phosphatidylglycerol phosphate phosphatase (Ecoli), EC 3.1.3.27
   H2O + 0.02 Phosphatidylglycerophosphate (Ecoli) => Phosphate + 0.02 Phosphatidylglycerol (Ecoli)  (cytosol)
   Genes: WP_077286367.1

49. Phosphatidylserine syntase (Ecoli)
   L-Serine + 0.02 CDPdiacylglycerol (E coli) <=> CMP + H+ + 0.02 Phosphatidylserine (Ecoli)  (cytosol)
   Genes: WP_077284092.1

50. Phosphatidylserine decarboxylase (Ecoli), EC 4.1.1.65
   H+ + 0.02 Phosphatidylserine (Ecoli) => CO2 + 0.02 Phosphatidylethanolamine (ecoli)  (cytosol)
   Genes: WP_077287527.1

51. Beta-ketoacyl-ACP synthase (2), EC 2.3.1.180
   Acetyl-CoA + H+ + Malonyl-[acyl-carrier protein] => Acetoacetyl-ACP + CO2 + CoA  (cytosol)
   Genes: WP_077284402.1 or WP_077284404.1 or WP_077285335.1

52. 3-hydroxy-myristoyl-ACP synthesis
   Dodecanoyl-ACP (n-C12:0ACP) + 2 H+ + Malonyl-[acyl-carrier protein] + NADPH => (R)-3-Hydroxytetradecanoyl-[acyl-carrier protein] + Acyl carrier protein + CO2 + NADP+  (cytosol)
   Genes: (WP_077285715.1 and WP_077286055.1) or (WP_077286053.1 and WP_077286055.1)

53. Malonyl-ACP decarboxylase, EC 4.1.1.87
   H+ + Malonyl-[acyl-carrier protein] => Acetyl-ACP + CO2  (cytosol)
   Genes: WP_077284402.1 or WP_077284404.1 or WP_077285335.1 or WP_077285715.1

54. Acetyl-CoA C-acyltransferase (decanoyl-CoA) (r), EC 2.3.1.9
   3-Oxododecanoyl-CoA + CoA => Acetyl-CoA + Decanoyl-CoA (n-C10:0CoA)  (cytosol)
   Genes: WP_077285827.1 or WP_077287734.1

55. 3-hydroxyacyl-CoA dehydrogenase (3-oxododecanoyl-CoA), EC 1.1.1.35
   3-Oxododecanoyl-CoA + H+ + NADH <=> (S)-3-Hydroxydodecanoyl-CoA + NAD+  (cytosol)
   Genes: WP_077285826.1 or WP_077287732.1

56. 3-hydroxyacyl-CoA dehydrogenase (3-oxododecanoyl-CoA), EC 1.1.1.35
   (S)-3-Hydroxydodecanoyl-CoA + NAD+ => 3-Oxododecanoyl-CoA + H+ + NADH  (cytosol)
   Genes: WP_077285517.1 or WP_077285826.1 or WP_077287732.1

57. 3-hydroxyacyl-CoA dehydrogenase (3-oxooctadecanoyl-CoA), peroxisomal, EC 1.1.1.35
   3-Oxooctadecanoyl-CoA + H+ + NADH <=> (S)-3-Hydroxyoctadecanoyl-CoA + NAD+  (cytosol)
   Genes: WP_077285826.1 or WP_077287732.1

58. 3-hydroxyacyl-CoA dehydrogenase (3-oxooctadecanoyl-CoA), EC 1.1.1.35
   (S)-3-Hydroxyoctadecanoyl-CoA + NAD+ => 3-Oxooctadecanoyl-CoA + H+ + NADH  (cytosol)
   Genes: WP_077285517.1 or WP_077285826.1 or WP_077287732.1

Genes: WP_077285827.1, WP_077286576.1, WP_077287734.1, WP_077284961.1, WP_077285710.1, WP_077287765.1, WP_077287767.1, WP_077285502.1, WP_077286100.1, WP_077286639.1, WP_077284402.1, WP_077284404.1, WP_077285335.1, WP_077285715.1, WP_077286054.1, WP_077285423.1, WP_077285517.1, WP_077287732.1, WP_077284972.1, WP_077285826.1, WP_077284793.1, WP_077286627.1, WP_077286053.1, WP_077286055.1, WP_077284858.1, WP_077286056.1, WP_077283626.1, WP_077284194.1, WP_077286367.1, WP_077286466.1, WP_077287527.1, WP_077284092.1

Subsystem: Membrane Lipid Metabolism